Amino acids and related molecules in Schleiferia thermophila str Yellowstone
Subsystem of EMBL GEMs Schleiferia thermophila str Yellowstone, a genome-scale metabolic model of Schleiferia thermophila str Yellowstone. It holds 7 reactions and 4 genes.
The model file names no subsystems; reactions are grouped by the subsystem or pathway that their identifiers have in BiGG, VMH, KEGG or MetaCyc, so a group may be only a fragment of its pathway.

reaction | equation | compartment | EC | gene rule | PMID
ARGN_1: Arginase | L-Arginine + H2O → Urea + L Ornithine | cytosol | 3.5.3.1 | WP_037355903.1 | -
ORNTA_1: Ornithine transaminase | 2-Oxoglutarate + L Ornithine → L-Glutamate + L-Glutamate 5-semialdehyde | cytosol | 2.6.1.13 | - | -
IG3PS_1: Imidazole glycerol 3 phosphate synthase | L-Glutamine + 5-[(5-phospho-1-deoxyribulos-1-ylamino)methylideneamino]-1-(5-phosphoribosyl)imidazole-4-carboxamide → 5-Amino-1-(5-Phospho-D-ribosyl)imidazole-4-carboxamide + D-erythro-1-(Imidazol-4-yl)glycerol 3-phosphate + L-Glutamate + 2 H+ | cytosol | 2.4.2.-, 4.1.3.-, 4.3.2. | WP_037357970.1 | -
IZPN_1: Imidazolonepropionase | H2O + 4-Imidazolone-5-propanoate → N-Formimidoyl-L-glutamate | cytosol | 3.5.2, 3.5.2.7 | WP_037360510.1 | -
MMSDHir: Methylmalonate semialdehyde dehydrogenase  acylating | Coenzyme A + Nicotinamide adenine dinucleotide + S Methylmalonate semialdehyde → CO2 + Nicotinamide adenine dinucleotide - reduced + Propanoyl-CoA | cytosol | - | - | -
SHSL3: O succinylhomoserine lyase  methanethiol | O-Succinyl-L-homoserine + Methanethiol → H+ + L-Methionine + Succinate | cytosol | 4.2.99.9 | - | -
TRPAS1: Tryptophanase  L cysteine | L-Cysteine + H2O → H+ + Hydrogen sulfide + Ammonium + Pyruvate | cytosol | 4.4.1.1, 4.4.1.28, 4.4.1.8 | WP_037359833.1 | -

Genes: WP_037355903.1, WP_037357970.1, WP_037360510.1, WP_037359833.1